Tetrahydrofolate interconversion in Coprococcus hominis (ex Arizal et al. 2022)

Class: One-carbon metabolism. Proteins placed by automatic annotation (unreviewed entries).

Member: glycine hydroxymethyltransferase (EC 2.1.2.1). Genes: glyA (H9Q76_03075, A0A7G9FP05)
  (6R)-5,10-methylene-5,6,7,8-tetrahydrofolate + glycine + H2O = (6S)-5,6,7,8-tetrahydrofolate + L-serine [RHEA:15481]
Member: methylenetetrahydrofolate reductase (NADH) (EC 1.5.1.54); methylenetetrahydrofolate reductase [NAD(P)H] (EC 1.5.1.20). Genes: metF (H9Q76_03415, A0A7G9FP68)
  (6S)-5-methyl-5,6,7,8-tetrahydrofolate + NAD(+) = (6R)-5,10-methylene-5,6,7,8-tetrahydrofolate + NADH + H(+) [RHEA:19821]
Member: formate--tetrahydrofolate ligase (EC 6.3.4.3). Genes: fhs (H9Q76_06140, A0A7G9FQL8)
  (6S)-5,6,7,8-tetrahydrofolate + formate + ATP = (6R)-10-formyltetrahydrofolate + ADP + phosphate [RHEA:20221]
Member: methylenetetrahydrofolate dehydrogenase (NADP(+)) (EC 1.5.1.5); methenyltetrahydrofolate cyclohydrolase (EC 3.5.4.9). Genes: folD (H9Q76_06145, A0A7G9FQL9)
  (6R)-5,10-methylene-5,6,7,8-tetrahydrofolate + NADP(+) = (6R)-5,10-methenyltetrahydrofolate + NADPH [RHEA:22812]
  (6R)-5,10-methenyltetrahydrofolate + H2O = (6R)-10-formyltetrahydrofolate + H(+) [RHEA:23700]
